Pathway: Lysine degradation - Halomonas beimenensis
KEGG pathway hbe00310
Organism: Halomonas beimenensis (Prokaryotes > Bacteria > other Gammaproteobacteria > Halomonas)
Genes are placed on KEGG's reference pathway by orthology. The organism may not use every step.
Class: Metabolism > Amino acid metabolism

Lysine degradation, bacteria, L-lysine => glutarate => succinate/acetyl-CoA (module M00957, partly present)
1) L-Lysine => 5-Aminopentanamide. Reaction R00449. No gene is listed for this step.
2) 5-Aminopentanamide => 5-Aminopentanoate. Reaction R02273. No gene is listed for this step.
3) 5-Aminopentanoate <=> 5-Oxopentanoate. 5-Aminopentanoate + 2-Oxoglutarate <=> 5-Oxopentanoate + L-Glutamate (R02274, EC 2.6.1.48). Catalysed by 4-aminobutyrate aminotransferase / (S)-3-amino-2-methylpropionate transaminase / 5-aminovalerate transaminase: gabT (BEI_2474).
4) 5-Oxopentanoate <=> Glutarate. 5-Oxopentanoate + NAD+ + H2O <=> Glutarate + NADH + H+ (R02401, EC 1.2.1.20). Catalysed by succinate-semialdehyde dehydrogenase / glutarate-semialdehyde dehydrogenase: gabD1 (BEI_2041), gabD2 (BEI_2228), gabD3 (BEI_2473).
5) Glutarate + 2-Oxoglutarate => (S)-2-Hydroxyglutarate + Succinate. Glutarate + 2-Oxoglutarate + Oxygen <=> (S)-2-Hydroxyglutarate + Succinate + CO2 (R12216, EC 1.14.11.64). Catalysed by glutarate dioxygenase: csiD (BEI_0618).
6) (S)-2-Hydroxyglutarate => 2-Oxoglutarate. (S)-2-Hydroxyglutarate + Quinone <=> 2-Oxoglutarate + Hydroquinone (R12217, EC 1.1.5.13). Catalysed by (S)-2-hydroxyglutarate dehydrogenase: lhgO (BEI_0619).
7) From the product of step 4: Glutarate => Glutaryl-CoA. Glutarate + Succinyl-CoA <=> Glutaryl-CoA + Succinate (R13035, EC 2.8.3.-). Catalysed by glutaryl-CoA transferase: BEI_2011.
8) Glutaryl-CoA => Crotonoyl-CoA. Glutaryl-CoA + Electron-transferring flavoprotein <=> Crotonoyl-CoA + Reduced electron-transferring flavoprotein + CO2 (R02488, EC 1.3.8.6). Catalysed by glutaryl-CoA dehydrogenase: BEI_2012.
9) Crotonoyl-CoA => (S)-3-Hydroxybutanoyl-CoA. (S)-3-Hydroxybutanoyl-CoA <=> Crotonoyl-CoA + H2O (R03026, EC 4.2.1.17). Catalysed by 3-hydroxyacyl-CoA dehydrogenase / enoyl-CoA hydratase / 3-hydroxybutyryl-CoA epimerase / enoyl-CoA isomerase: fadB (BEI_0923).
10) (S)-3-Hydroxybutanoyl-CoA <=> Acetoacetyl-CoA. (S)-3-Hydroxybutanoyl-CoA + NAD+ <=> Acetoacetyl-CoA + NADH + H+ (R01975, EC 1.1.1.35). Catalysed by 3-hydroxyacyl-CoA dehydrogenase / enoyl-CoA hydratase / 3-hydroxybutyryl-CoA epimerase / enoyl-CoA isomerase: fadB.
11) Acetoacetyl-CoA => Acetyl-CoA. 2 Acetyl-CoA <=> CoA + Acetoacetyl-CoA (R00238, EC 2.3.1.9). Catalysed by acetyl-CoA C-acetyltransferase: BEI_0190, BEI_2253, BEI_2281.

Further reactions
  L-Lysine <=> D-Lysine (R00460, EC 5.1.1.10). Catalysed by amino-acid racemase: racD (BEI_2545).
  D-Lysine <=> 6-Amino-2-oxohexanoate (R13034). Catalysed by D-lysine oxidase: dadA2 (BEI_1712).
  2-Oxoadipate => (R)-2-Hydroxyglutarate. 2-Oxoadipate + Oxygen <=> (R)-2-Hydroxyglutarate + CO2 (R13011, EC 1.13.11.93). Catalysed by 2-oxoadipate dioxygenase/decarboxylase: BEI_3566.
  (R)-2-Hydroxyglutarate <=> 2-Oxoglutarate (R13036, EC 1.1.-.-). Catalysed by (R)-2-hydroxyglutarate dehydrogenase: BEI_0885.
  [Dihydrolipoyllysine-residue succinyltransferase] S-glutaryldihydrolipoyllysine => Glutaryl-CoA. Glutaryl-CoA + Enzyme N6-(dihydrolipoyl)lysine <=> CoA + [Dihydrolipoyllysine-residue succinyltransferase] S-glutaryldihydrolipoyllysine (R02571, EC 2.3.1.61). Catalysed by 2-oxoglutarate dehydrogenase E2 component (dihydrolipoamide succinyltransferase): BEI_2501.
  Enzyme N6-(dihydrolipoyl)lysine => Enzyme N6-(lipoyl)lysine. Enzyme N6-(dihydrolipoyl)lysine + NAD+ <=> Enzyme N6-(lipoyl)lysine + NADH + H+ (R07618, EC 1.8.1.4). Catalysed by dihydrolipoyl dehydrogenase: BEI_0583, BEI_1412, BEI_2500.
  (S)-5-Amino-3-oxohexanoic acid => Acetoacetate + L-3-Aminobutyryl-CoA. (S)-5-Amino-3-oxohexanoic acid + Acetyl-CoA <=> L-3-Aminobutyryl-CoA + Acetoacetate (R10564, EC 2.3.1.247). Catalysed by 3-keto-5-aminohexanoate cleavage enzyme: BEI_0584.
  Acetoacetate + Butanoyl-CoA => Acetoacetyl-CoA. Butanoyl-CoA + Acetoacetate <=> Butanoic acid + Acetoacetyl-CoA (R01365, EC 2.8.3.9). Catalysed by acetate CoA/acetoacetate CoA-transferase alpha subunit: atoD (BEI_2296); acetate CoA/acetoacetate CoA-transferase beta subunit: BEI_2297.
  4-Trimethylammoniobutanal => 4-Trimethylammoniobutanoate. 4-Trimethylammoniobutanal + NAD+ + H2O <=> 4-Trimethylammoniobutanoate + NADH + H+ (R03283, EC 1.2.1.3). Catalysed by aldehyde dehydrogenase (NAD+): BEI_1544.
  4-Trimethylammoniobutanoate => Carnitine. 4-Trimethylammoniobutanoate + 2-Oxoglutarate + Oxygen <=> Carnitine + Succinate + CO2 (R02397, EC 1.14.11.1). Catalysed by gamma-butyrobetaine dioxygenase: BEI_0652, BEI_1556, BEI_1559, BEI_3127.
